AMP biosynthesis via salvage pathway in Gallaecimonas xiamenensis 3-C-1

Class: Purine metabolism. Proteins placed by automatic annotation (unreviewed entries).

Sub-pathway: AMP from ADP
Step 1 of 1: adenylate kinase (EC 2.7.4.3). Genes: adk (B3C1_16410, K2J1S8)
  AMP + ATP = 2 ADP [RHEA:12973]

Sub-pathway: AMP from adenine
Step 1 of 1: adenine phosphoribosyltransferase (EC 2.4.2.7). Genes: apt (B3C1_16385, K2J1S4)
  AMP + diphosphate = 5-phospho-alpha-D-ribose 1-diphosphate + adenine [RHEA:16609]
